Inositol phosphate metabolism

Organism: Sus scrofa
Source: Reactome R-SSC-1483249; GO: inositol phosphate metabolic process (GO:0043647)

Inferred computationally, by protein orthology, from the curated human pathway; names of forms and residue numbers follow that pathway's proteins.

PMID: 11331907, 20414202, 20359876, 17943301, 16781889

Part of: Metabolism
Child pathways:
- IP3 and IP4 transport between cytosol and nucleus
- IP6 and IP7 transport between cytosol and nucleus
- Synthesis of pyrophosphates in the cytosol
- Synthesis of IPs in the nucleus
- Synthesis of IPs in the ER lumen
- Synthesis of IP2, IP, and Ins in the cytosol
- Synthesis of IP3 and IP4 in the cytosol
- IPs transport between nucleus and cytosol

Members (sub-pathways included) (76): A0A8W4F7V8, A0A8W4FF30, A0A8W4FJ50, AAAS, F1SRM6, IMPA1, IMPA2, INPP1, INPP4A, INPP4B, INPP5A, INPP5B, INPP5D, INPP5J, INPPL1, IP6K1, IP6K2, IP6K3, IPPK, ISYNA1, ITPK1, LOC100515984, LOC100627016, LOC110258677, MINPP1, MIOX, NDC1, NPAP1, NUDT3, NUDT4, NUP107, NUP133, NUP153, NUP155, NUP160, NUP188, NUP205, NUP210, NUP214, NUP35, NUP37, NUP42, NUP43, NUP50, NUP54, NUP58, NUP62, NUP85, NUP88, NUP93, NUP98, OCRL, PLCB1, PLCB2, PLCB3, PLCB4, PLCD1, PLCD3, PLCD4, PLCE1, PLCG1, PLCG2, PLCH1, PLCH2, PLCZ1, PLD4, POM121C, PPIP5K1, PPIP5K2, PTEN, RAE1, RGPD4, SEC13, SEH1L, SYNJ1, TPR